2650157.13 (emmamglass/ProbioticsAndWomensHealth): Valine, leucine and isoleucine degradation
Organism: Bacteroides zhangwenhongii
11 reactions and 11 genes.
The model file names no subsystems; reactions are grouped by the subsystem or pathway that their identifiers have in BiGG, VMH, KEGG or MetaCyc, so a group may be only a fragment of its pathway.
Identifiers like dml:Dmul_11600 are KEGG genes, often of other species, which seem to stand in for this genome's matching genes.

1. Isovaleryl-Coa Dehydrogenase, EC 1.3.8.4, 1.3.99.10, 1.3.99.3
   Isovaleryl-CoA + FAD <=> Dimethylacryloyl-CoA + FADH2  (cytosol)
   Genes: dml:Dmul_11600 or laj:A0128_11770

2. Propionyl-Coa Carboxylase, EC 6.4.1.3
   ATP + Propionyl-CoA + H2CO3 => D-methylmalonyl-CoA + ADP + Phosphate + H+  (cytosol)
   Genes: bmed:GYM46_03215 or boa:Bovatus_01940 or caby:Cabys_1887

3. Methylmalonyl-Coa Epimerase, EC 5.1.99.1
   L-methylmalonyl-CoA <=> D-methylmalonyl-CoA  (cytosol)
   Genes: bth:BT_1685

4. (R)-Methylmalonyl-Coa Coa-Carbonylmutase, EC 5.4.99.2
   L-methylmalonyl-CoA <=> Succinyl-CoA  (cytosol)
   Genes: bcac:CGC64_18340 or bxy:BXY_12020

5. Valine Transaminase, EC 2.6.1.42, 2.6.1.6
   L-Valine + 2-Oxoglutarate <=> L-Glutamate + 3-Methyl-2-oxobutanoate  (cytosol)
   Genes: bxy:BXY_30060

6. Isoleucine Transaminase, EC 2.6.1.42
   L-Isoleucine + 2-Oxoglutarate <=> L-Glutamate + 3MOP  (cytosol)
   Genes: bxy:BXY_30060

7. BRANCHED-CHAINAMINOTRANSFERLEU-RXN, EC 2.6.1.42, 2.6.1.6, 2.6.1.67
   L-Leucine + 2-Oxoglutarate <=> L-Glutamate + 4MOP  (cytosol)
   Genes: bxy:BXY_30060

8. 3-methyl-2-oxobutanoate dehydrogenase, 4-Methyl-2-oxopentanoate transforming, EC 1.2.4.4
   4MOP + TPP + H+ <=> 3-Methyl-1-hydroxybutyl-TPP + CO2  (cytosol)
   Genes: sta:STHERM_c19760 or boa:Bovatus_00157

9. 3-methyl-2-oxobutanoate dehydrogenase, 3-Methyl-2-oxopentanoate transforming, EC 1.2.4.4
   TPP + H+ + 3MOP <=> 2-Methyl-1-hydroxybutyl-TPP + CO2  (cytosol)
   Genes: sta:STHERM_c19760 or boa:Bovatus_00157

10. 3-methyl-2-oxobutanoate dehydrogenase, EC 1.2.4.4
   TPP + H+ + 3-Methyl-2-oxobutanoate <=> CO2 + 2-Methyl-1-hydroxypropyl-TPP  (cytosol)
   Genes: sta:STHERM_c19760 or boa:Bovatus_00157

11. 3-methyl-2-oxobutanoate dehydrogenase, 2-Methyl-1-hydroxypropyl-ThPP transforming, EC 1.2.4.4
   2-Methyl-1-hydroxypropyl-TPP + Lipoamide <=> TPP + S-(2-Methylpropionyl)-dihydrolipoamide  (cytosol)
   Genes: sta:STHERM_c19760 or boa:Bovatus_00157